Regulon: RrC438_p3 targets
Species: Raphanus raphanistrum
Database: PlantRegMap
Method: promoter scan with the factor's binding motif, no further support

Genes with the motif in their promoter (499):
RrC10066_p1 RrC10165_p2 RrC10212_p1 RrC10228_p1 RrC1022_p2 RrC1024_p2 RrC10264_p1 RrC1027_p4 RrC1030_p1 RrC10324_p2 RrC1034_p2 RrC1034_p3 RrC10368_p1 RrC10382_p2 RrC10402_p1 RrC10425_p1 RrC10492_p1 RrC104_p1 RrC10550_p2 RrC10599_p1 RrC10606_p2 RrC10678_p1 RrC1068_p3 RrC10729_p3 RrC1074_p2
RrC10761_p1 RrC10797_p3 RrC10803_p1 RrC10810_p1 RrC1084_p9 RrC10864_p2 RrC10885_p1 RrC10929_p3 RrC10964_p1 RrC109_p6 RrC11076_p1 RrC11137_p1 RrC1121_p4 RrC11327_p1 RrC11362_p1 RrC11390_p1 RrC11510_p1 RrC11510_p2 RrC11545_p1 RrC1160_p2 RrC1163_p5 RrC11646_p1 RrC1174_p3 RrC11751_p1 RrC1182_p3
RrC11892_p2 RrC11932_p1 RrC1194_p3 RrC1196_p1 RrC11981_p1 RrC12033_p3 RrC121_p8 RrC12249_p1 RrC1225_p2 RrC12354_p1 RrC123_p12 RrC12405_p1 RrC12430_p1 RrC1244_p5 RrC12455_p2 RrC1246_p3 RrC12540_p1 RrC12540_p2 RrC12578_p1 RrC1266_p5 RrC1272_p2 RrC1277_p1 RrC1287_p1 RrC1289_p1 RrC128_p1
RrC13058_p1 RrC1312_p5 RrC1319_p3 RrC131_p9 RrC13281_p1 RrC13330_p1 RrC1334_p10 RrC1336_p6 RrC133_p4 RrC1353_p3 RrC13552_p1 RrC1378_p2 RrC1381_p2 RrC13906_p1 RrC13936_p1 RrC13959_p1 RrC1398_p3 RrC14150_p1 RrC14167_p2 RrC1417_p1 RrC1417_p2 RrC1420_p7 RrC14261_p1 RrC14292_p1 RrC14376_p1
RrC14465_p1 RrC14549_p1 RrC14549_p2 RrC14595_p2 RrC14666_p1 RrC14693_p1 RrC14730_p1 RrC1481_p1 RrC1485_p1 RrC1485_p2 RrC14890_p2 RrC14928_p1 RrC14941_p1 RrC14964_p1 RrC1498_p5 RrC1513_p3 RrC15168_p1 RrC1520_p2 RrC1521_p5 RrC15225_p1 RrC1528_p3 RrC15394_p1 RrC153_p8 RrC1541_p4 RrC154_p3
RrC154_p5 RrC15509_p2 RrC1558_p4 RrC1568_p3 RrC156_p14 RrC15715_p1 RrC1602_p1 RrC1625_p3 RrC162_p2 RrC164_p13 RrC16507_p1 RrC1659_p2 RrC166_p6 RrC16722_p1 RrC167_p10 RrC1681_p2 RrC169_p11 RrC1706_p4 RrC1708_p2 RrC1713_p3 RrC1716_p2 RrC1726_p2 RrC17294_p2 RrC1729_p3 RrC1730_p1
RrC17472_p1 RrC17472_p2 RrC17638_p1 RrC17640_p1 RrC17735_p1 RrC17771_p1 RrC1777_p2 RrC17861_p1 RrC178_p2 RrC18057_p2 RrC180_p6 RrC1811_p3 RrC1811_p4 RrC1832_p1 RrC1832_p5 RrC185_p6 RrC1883_p5 RrC18931_p2 RrC18_p3 RrC19026_p1 RrC1904_p4 RrC19208_p1 RrC193_p11 RrC19434_p1 RrC19444_p1
RrC1972_p3 RrC1998_p1 RrC199_p7 RrC20269_p1 RrC202_p2 RrC2049_p6 RrC20769_p1 RrC20851_p1 RrC20854_p1 RrC2100_p4 RrC2139_p1 RrC214_p8 RrC2158_p2 RrC21667_p1 RrC2166_p4 RrC216_p2 RrC216_p6 RrC21708_p1 RrC2181_p3 RrC2206_p2 RrC2214_p1 RrC22289_p2 RrC2231_p2 RrC2231_p3 RrC22326_p1
RrC22596_p1 RrC22672_p1 RrC22675_p2 RrC2291_p3 RrC23081_p1 RrC2321_p2 RrC2323_p3 RrC23331_p1 RrC233_p7 RrC233_p8 RrC23550_p1 RrC235_p10 RrC2379_p1 RrC23827_p1 RrC23850_p1 RrC24056_p1 RrC241_p1 RrC24222_p1 RrC24320_p1 RrC243_p2 RrC245_p3 RrC2487_p1 RrC2500_p1 RrC2510_p2 RrC25418_p1
RrC2561_p2 RrC2566_p3 RrC25806_p1 RrC2597_p2 RrC2604_p1 RrC2604_p2 RrC2614_p4 RrC2626_p1 RrC26446_p1 RrC26450_p1 RrC2660_p2 RrC2661_p1 RrC26842_p1 RrC26_p5 RrC2704_p2 RrC27064_p1 RrC27260_p1 RrC2726_p2 RrC2745_p1 RrC27545_p1 RrC2765_p2 RrC2765_p3 RrC27719_p1 RrC2791_p2 RrC2791_p3
RrC28171_p1 RrC2839_p1 RrC2856_p6 RrC2891_p1 RrC2896_p2 RrC29256_p1 RrC2929_p3 RrC29344_p1 RrC2943_p3 RrC294_p8 RrC296_p3 RrC298_p1 RrC299_p5 RrC300_p9 RrC3031_p4 RrC303_p6 RrC304_p3 RrC3061_p2 RrC3072_p3 RrC310_p1 RrC3131_p2 RrC3136_p4 RrC3190_p4 RrC3204_p3 RrC3209_p1
RrC3280_p2 RrC3302_p3 RrC3316_p2 RrC3316_p3 RrC334_p5 RrC3390_p1 RrC3403_p1 RrC3415_p3 RrC34307_p1 RrC35319_p1 RrC35368_p1 RrC3542_p3 RrC3545_p1 RrC354_p4 RrC357_p3 RrC359_p6 RrC3602_p2 RrC3657_p4 RrC3691_p1 RrC3695_p3 RrC36_p10 RrC3708_p1 RrC3717_p2 RrC37188_p1 RrC3737_p2
RrC3737_p3 RrC3737_p4 RrC3745_p3 RrC374_p2 RrC377_p5 RrC3801_p1 RrC3826_p3 RrC3870_p3 RrC3908_p1 RrC3916_p3 RrC3973_p1 RrC3979_p3 RrC397_p2 RrC4033_p1 RrC4054_p2 RrC4102_p3 RrC4106_p1 RrC4117_p2 RrC415_p2 RrC4163_p3 RrC41_p6 RrC4240_p1 RrC4247_p3 RrC4263_p1 RrC4300_p2
RrC43352_p1 RrC4356_p5 RrC4366_p1 RrC43812_p1 RrC43820_p1 RrC444_p4 RrC4470_p1 RrC448_p9 RrC45454_p1 RrC4554_p3 RrC455_p2 RrC45_p10 RrC45_p9 RrC4647_p1 RrC4659_p2 RrC4669_p1 RrC469_p1 RrC477_p1 RrC4813_p1 RrC4833_p4 RrC4865_p2 RrC4874_p1 RrC4891_p1 RrC4935_p1 RrC4_p21
RrC5034_p1 RrC5125_p2 RrC5165_p1 RrC51_p9 RrC5235_p3 RrC523_p4 RrC526_p2 RrC5288_p3 RrC5310_p3 RrC5315_p4 RrC5340_p2 RrC5367_p2 RrC5373_p2 RrC53_p7 RrC5423_p3 RrC5429_p3 RrC546_p9 RrC5482_p3 RrC5497_p1 RrC5508_p1 RrC551_p3 RrC5538_p3 RrC557_p3 RrC5606_p1 RrC5662_p1
RrC566_p3 RrC5739_p1 RrC585_p4 RrC591_p8 RrC5923_p1 RrC6017_p2 RrC602_p2 RrC6076_p2 RrC624_p2 RrC6286_p3 RrC62_p3 RrC6332_p2 RrC6334_p1 RrC6335_p1 RrC6341_p1 RrC6355_p1 RrC6384_p1 RrC63_p8 RrC6415_p1 RrC6429_p1 RrC643_p3 RrC6577_p1 RrC65_p10 RrC6654_p1 RrC6788_p2
RrC678_p3 RrC6800_p1 RrC6872_p1 RrC6887_p2 RrC68_p7 RrC6912_p1 RrC6942_p1 RrC6974_p2 RrC6998_p1 RrC700_p2 RrC700_p3 RrC7017_p1 RrC7032_p2 RrC7064_p1 RrC7075_p1 RrC7148_p1 RrC7151_p1 RrC715_p5 RrC722_p4 RrC7243_p2 RrC7343_p2 RrC7348_p1 RrC7353_p1 RrC7358_p1 RrC7361_p1
RrC7396_p2 RrC7422_p1 RrC7467_p2 RrC7479_p1 RrC7482_p1 RrC74_p2 RrC752_p2 RrC7568_p3 RrC7572_p2 RrC7597_p1 RrC762_p2 RrC777_p7 RrC7784_p2 RrC783_p1 RrC7858_p2 RrC7897_p1 RrC7907_p1 RrC7917_p2 RrC7946_p1 RrC7977_p3 RrC7_p16 RrC8110_p2 RrC8124_p2 RrC8189_p1 RrC8231_p1
RrC8231_p3 RrC825_p3 RrC836_p2 RrC838_p4 RrC845_p3 RrC8479_p1 RrC8547_p1 RrC8547_p2 RrC8553_p1 RrC857_p8 RrC864_p1 RrC8709_p2 RrC8734_p1 RrC8754_p1 RrC8756_p2 RrC87_p12 RrC8801_p1 RrC8803_p1 RrC8833_p2 RrC8846_p1 RrC885_p2 RrC88_p5 RrC8910_p2 RrC901_p3 RrC908_p6
RrC909_p1 RrC914_p1 RrC9172_p1 RrC9194_p2 RrC924_p3 RrC9261_p1 RrC9282_p1 RrC928_p3 RrC9321_p1 RrC938_p2 RrC9414_p2 RrC9421_p1 RrC9467_p1 RrC94_p10 RrC94_p4 RrC9544_p2 RrC965_p3 RrC9668_p1 RrC9710_p1 RrC9754_p1 RrC9770_p1 RrC9847_p1 RrC9847_p2 RrC9885_p1
